Oxidative phosphorylation in Prochlorococcus marinus str. NATL2A

Class: Energy metabolism. Proteins placed by automatic annotation (unreviewed entries).

Member: cytochrome-c oxidase (EC 7.1.1.9). Genes: PMN2A_1776 (Q46GX4)
  4 Fe(II)-[cytochrome c] + O2 + 8 H(+)(in) = 4 Fe(III)-[cytochrome c] + 2 H2O + 4 H(+)(out) [RHEA:11436]
